FAD biosynthesis in Xenorhabdus stockiae

Class: Cofactor biosynthesis. Proteins placed by automatic annotation (unreviewed entries).

Sub-pathway: FAD from FMN
Step 1 of 1: FAD synthase (EC 2.7.7.2); riboflavin kinase (EC 2.7.1.26). Genes: Xsto_01192 (A0A2D0KS61)
  FMN + ATP + H(+) = FAD + diphosphate [RHEA:17237]
  riboflavin + ATP = FMN + ADP + H(+) [RHEA:14357]
